Pectin degradation in Flavobacterium flevense

Class: Glycan metabolism. Proteins placed by automatic annotation (unreviewed entries).

Sub-pathway: 2-dehydro-3-deoxy-D-gluconate from pectin
Step 1 of 5: pectinesterase (EC 3.1.1.11). Genes: FFL01_05040 (A0A4Y4ARZ6), FFL01_07330 (A0A4Y4AX73), FFL01_07430 (A0A4Y4AX84), FFL01_07620 (A0A4Y4AXT6)
  [(1->4)-alpha-D-galacturonosyl methyl ester](n) + n H2O = [(1->4)-alpha-D-galacturonosyl](n) + n methanol + n H(+) [RHEA:22380]
Step 4 of 5: 5-dehydro-4-deoxy-D-glucuronate isomerase (EC 5.3.1.17). Genes: kduI (FFL01_07210, A0A4Y4AVR1)
  5-dehydro-4-deoxy-D-glucuronate = 3-deoxy-D-glycero-2,5-hexodiulosonate [RHEA:23896]
